One subsystem of Path2Models BMID000000141346, a genome-scale metabolic model of Oryza sativa subsp. japonica: 43 reactions and 26 genes.
The model assigns no subsystems; reactions are grouped by the KEGG pathway of their KEGG reaction, so a group may be only a fragment of its pathway. Arrows are two-way because the pipeline did not curate directions.

reaction | equation | compartment | EC | gene rule | PMID
abscisate,NADPH:oxygen oxidoreductase (8'-hydroxylating) | H2O + (+)-8'-hydroxyabscisate + NADP(+) <-> H(+) + (+)-abscisate + dioxygen + NADPH | intracellular | 1.14.13.93 | LOC4345810 or LOC4347261 | -
alpha-cryptoxanthin,NADH:oxygen 3-oxidoreductase | H2O + lutein + NAD(+) <-> H(+) + NADH(2-) + alpha-cryptoxanthin + dioxygen | intracellular | 1.14.13.129 | LOC4331460 or LOC4336753 or LOC4349224 | -
alpha-carotene,hydrogen-donor:oxygen oxidoreductase (3'-hydroxylating) | H2O + alpha-cryptoxanthin + an oxidized electron acceptor <-> alpha-carotene + AH2 + dioxygen | intracellular | 1.14.99.45 | LOC4349290 | -
alpha-carotene,NADH:oxygen 3-oxidoreductase | H2O + NAD(+) + zeinoxanthin <-> H(+) + NADH(2-) + alpha-carotene + dioxygen | intracellular | 1.14.13.129 | LOC4331460 or LOC4336753 or LOC4349224 or LOC4331152 | -
carotenoid beta-end group lyase (decyclizing) | delta-carotene <-> alpha-carotene | intracellular | 5.5.1.-, 5.5.1.19 | LOC4328572 | -
xanthoxin:NAD+ oxidoreductase | H(+) + NADH(2-) + abscisic aldehyde <-> 2-cis,4-trans-xanthoxin + NAD(+) | intracellular | 1.1.1.288 | LOC4334535 | -
9'-cis-Neoxanthin:9-cis-epoxycarotenoid dioxygenase | 2-cis,4-trans-xanthoxin + (3S,5R,6R)-3,5-dihydroxy-6,7-didehydro-5,6-dihydro-12'-apo-beta-caroten-12'-al <-> 9'-cis-neoxanthin + dioxygen | intracellular | 1.13.11.51 | LOC4330451 or LOC4333566 or LOC4342424 or LOC4352125 or LOC9270250 | -
9-cis-Violaxanthin:9-cis-epoxycarotenoid dioxygenase | 2-cis,4-trans-xanthoxin + (3S,5R,6S)-5,6-epoxy-3-hydroxy-5,6-dihydro-12'-apo-beta-caroten-12'-al <-> 9-cis-violaxanthin + dioxygen | intracellular | 1.13.11.51 | LOC4330451 or LOC4333566 or LOC4342424 or LOC4352125 or LOC9270250 | -
zeaxanthin,NADH:oxygen oxidoreductase | H2O + all-trans-violaxanthin + NAD(+) <-> H(+) + NADH(2-) + dioxygen + antheraxanthin | intracellular | 1.14.13.90 | LOC4335984 or LOC4335625 | -
violaxanthin:ascorbate oxidoreductase | H2O + L-dehydroascorbate + antheraxanthin <-> ascorbate + all-trans-violaxanthin | intracellular | 1.10.99.3 | LOC4335625 or LOC4335984 | -
zeaxanthin,NAD(P)H:oxygen oxidoreductase | H2O + NADP(+) + all-trans-violaxanthin <-> H(+) + dioxygen + antheraxanthin + NADPH | intracellular | 1.14.13.90 | LOC4335984 or LOC4335625 | -
antheraxanthin:ascorbate oxidoreductase | H2O + L-dehydroascorbate + zeaxanthin <-> ascorbate + antheraxanthin | intracellular | 1.10.99.3 | LOC4335625 or LOC4335984 | -
zeaxanthin,NADH:oxygen oxidoreductase | H2O + antheraxanthin + NAD(+) <-> H(+) + NADH(2-) + dioxygen + zeaxanthin | intracellular | 1.14.13.90 | LOC4335984 or LOC4335625 | -
zeaxanthin,NADPH:oxygen oxidoreductase | H2O + NADP(+) + antheraxanthin <-> H(+) + dioxygen + zeaxanthin + NADPH | intracellular | 1.14.13.90 | LOC4335984 or LOC4335625 | -
beta-cryptoxanthin,NADH:oxygen 3'-oxidoreductase | H2O + zeaxanthin + NAD(+) <-> H(+) + NADH(2-) + beta-cryptoxanthin + dioxygen | intracellular | 1.14.13.129 | LOC4331460 or LOC4336753 or LOC4349224 or LOC4331152 | -
beta-carotene,NADH:oxygen 3-oxidoreductase | beta-cryptoxanthin + H2O + NAD(+) <-> H(+) + NADH(2-) + dioxygen + all-trans-beta-carotene | intracellular | 1.14.13.129 | LOC4331460 or LOC4336753 or LOC4349224 or LOC4331152 | -
carotenoid beta-end group lyase (decyclizing) | all-trans-beta-carotene <-> gamma-carotene | intracellular | 5.5.1.19 | LOC4328572 | -
carotenoid beta-end group lyase (decyclizing) | lycopene <-> gamma-carotene | intracellular | 5.5.1.19 | LOC4328572 | -
echinenone,NADH:oxygen 3'-oxidoreductase | H2O + 3'-hydroxyechinenone + NAD(+) <-> H(+) + NADH(2-) + echinenone + dioxygen | intracellular | 1.14.13.129 | LOC4331460 or LOC4336753 or LOC4349224 | -
echinenone,NADH:oxygen 3-oxidoreductase | H2O + 3-hydroxyechinenone + NAD(+) <-> H(+) + NADH(2-) + echinenone + dioxygen | intracellular | 1.14.13.129 | LOC4331460 or LOC4336753 or LOC4349224 | -
canthaxanthin,NADH:oxygen 3-oxidoreductase | H2O + adonirubin + NAD(+) <-> H(+) + NADH(2-) + canthaxanthin + dioxygen | intracellular | 1.14.13.129 | LOC4331460 or LOC4336753 or LOC4349224 | -
phoenicoxanthin,NADH:oxygen 3'-oxidoreductase | H2O + astaxanthin + NAD(+) <-> H(+) + NADH(2-) + adonirubin + dioxygen | intracellular | 1.14.13.129 | LOC4331460 or LOC4336753 or LOC4349224 | -
3'-hydroxyechinenone,NADH:oxygen 3-oxidoreductase | H2O + adonixanthin + NAD(+) <-> H(+) + NADH(2-) + 3'-hydroxyechinenone + dioxygen | intracellular | 1.14.13.129 | LOC4331460 or LOC4336753 or LOC4349224 | -
3-hydroxyechinenone,NADH:oxygen 3'-oxidoreductase | H2O + adonixanthin + NAD(+) <-> H(+) + NADH(2-) + dioxygen + 3-hydroxyechinenone | intracellular | 1.14.13.129 | LOC4331460 or LOC4336753 or LOC4349224 | -
Zeinoxanthin,hydrogen-donor:oxygen oxidoreductase (3'-hydroxylating) | H2O + lutein + an oxidized electron acceptor <-> AH2 + dioxygen + zeinoxanthin | intracellular | 1.14.99.45 | LOC4349290 | -
Neurosporene, hydrogen-donor:oxygen oxidoreductase | 2 H2O + lycopene + an oxidized electron acceptor <-> AH2 + dioxygen + neurosporene | intracellular | 1.3.5.6, 1.3.99.26, 1.3.99.30, 1.3.99.31 | LOC4342680 | -
zeta-Carotene, hydrogen-donor:oxygen oxidoreductase | 2 H2O + an oxidized electron acceptor + neurosporene <-> all-trans-zeta-carotene + AH2 + dioxygen | intracellular | 1.3.5.6, 1.3.99.26, 1.3.99.28, 1.3.99.30, 1.3.99.31 | LOC4342680 | -
15-cis-phytoene:acceptor oxidoreductase | all-trans-zeta-carotene + AH2 <-> all-trans-phytofluene + an oxidized electron acceptor | intracellular | 1.3.5.5, 1.3.99.-, 1.3.99.28, 1.3.99.29, 1.3.99.30, 1.3.99.31 | LOC4331854 | -
15-cis-phytoene:plastoquinone oxidoreductase | all-trans-phytofluene + AH2 <-> all-trans-phytoene + an oxidized electron acceptor | intracellular | 1.3.5.5 | LOC4331854 | -
prephytoene diphosphate:geranylgeranyl-diphosphate geranylgeranyltransferase | diphosphate(3-) + all-trans-phytoene <-> (1R,2R,3R)-prephytoene diphosphate | intracellular | 2.5.1.32, 2.5.1.99 | LOC4342137 or LOC4347813 or LOC4352846 | -
prephytoene diphosphate:geranylgeranyl-diphosphate geranylgeranyltransferase | diphosphate(3-) + 15-cis-phytoene <-> (1R,2R,3R)-prephytoene diphosphate | intracellular | 2.5.1.32 | LOC4342137 or LOC4347813 or LOC4352846 | -
Geranylgeranyl-diphosphate:geranylgeranyl-diphosphate geranylgeranyltransferase | 2 Geranylgeranyl diphosphate <-> diphosphate(3-) + (1R,2R,3R)-prephytoene diphosphate | intracellular | 2.5.1.32, 2.5.1.99 | LOC4342137 or LOC4347813 or LOC4352846 | -
farnesyl-diphosphate:farnesyl-diphosphate farnesyltransferase | 2 Farnesyl diphosphate <-> diphosphate(3-) + presqualene diphosphate | intracellular | 2.5.1.-, 2.5.1.103, 2.5.1.21, 2.5.1.96 | LOC4334492 or LOC4342663 | -
carotenoid beta-end group lyase (decyclizing) | neurosporene <-> beta-zeacarotene | intracellular | 5.5.1.-, 5.5.1.19 | LOC4328572 | -
carotenoid beta-end group lyase (decyclizing) | beta-zeacarotene <-> 7,8-Dihydro-beta-carotene | intracellular | 5.5.1.19 | LOC4328572 | -
carotenoid psi-end group lyase (decyclizing) | lycopene <-> delta-carotene | intracellular | 5.5.1.18 | LOC4324196 | -
carotenoid psi-end group lyase (decyclizing) | delta-carotene <-> epsilon-carotene | intracellular | 5.5.1.18 | LOC4324196 | -
9,15,9'-tricis-zeta-carotene cis-trans-isomerase | 9,9'-di-cis-zeta-carotene <-> 9,9',15-tri-cis-zeta-carotene | intracellular | 5.2.1.12 | LOC4352042 | -
15,9'-dicis-phytofluene:plastoquinone oxidoreductase | 9,9',15-tri-cis-zeta-carotene + Plastoquinol <-> 15,9'-di-cis-phytofluene + Plastoquinone | intracellular | 1.3.5.5 | LOC4331854 | -
15-cis-phytoene:plastoquinone oxidoreductase | 15-cis-phytoene + Plastoquinone <-> 15,9'-di-cis-phytofluene + Plastoquinol | intracellular | 1.3.5.5 | LOC4331854 | -
9,9'-dicis-zeta-carotene:quinone oxidoreductase | a quinone + 9,9'-di-cis-zeta-carotene <-> a quinol + 7,9,9'-tri-cis-neurosporene | intracellular | 1.3.5.6 | LOC4342680 | -
7,9,9'-tricis-neurosporene:quinone oxidoreductase | a quinone + 7,9,9'-tri-cis-neurosporene <-> 7,7',9,9'-tetra-cis-lycopene + a quinol | intracellular | 1.3.5.6 | LOC4342680 | -
7,9,7',9'-tetracis-lycopene cis-trans-isomerase | lycopene <-> 7,7',9,9'-tetra-cis-lycopene | intracellular | 5.2.1.13 | LOC4350758 | -

Subsystem: Carotenoid biosynthesis